One subsystem of EMBL GEMs Frateuria aurantia DSM 6220, a genome-scale metabolic model of Frateuria aurantia DSM 6220: 36 reactions and 30 genes.
The model file names no subsystems; reactions are grouped by the subsystem or pathway that their identifiers have in BiGG, VMH, KEGG or MetaCyc, so a group may be only a fragment of its pathway.

1. Acetylornithine deacetylase, EC 3.5.1.16
   N2-Acetyl-L-ornithine + H2O -> Acetate + Ornithine  (cytosol)
   Genes: WP_014403497.1

2. Ornithine carbamoyltransferase, EC 2.1.3.3
   Carbamoyl phosphate + Ornithine <-> L-Citrulline + H+ + Phosphate  (cytosol)
   Genes: WP_014403501.1

3. Argininosuccinate synthase, EC 6.3.4.5
   L-Aspartate + ATP + L-Citrulline -> AMP + N(omega)-(L-Arginino)succinate + H+ + Diphosphate  (cytosol)
   Genes: WP_014403498.1

4. Argininosuccinate lyase, EC 4.3.2.1
   N(omega)-(L-Arginino)succinate <-> L-Arginine + Fumarate  (cytosol)
   Genes: WP_014403492.1

5. Arginine decarboxylase, EC 4.1.1.19
   L-Arginine + H+ -> Agmatine + CO2  (cytosol)
   Genes: WP_014404566.1

6. Agmatinase, EC 3.5.3.11
   Agmatine + H2O -> Putrescine + Urea  (cytosol)
   Genes: WP_014403762.1

7. Putrescine Transaminase, EC 2.6.1.82
   2-Oxoglutarate + Putrescine -> 4-Aminobutanal + L-Glutamate  (cytosol)

8. Aminobutyraldehyde dehydrogenase, EC 1.2.1.3
   4-Aminobutanal + H2O + NAD+ -> 4-Aminobutanoate + 2 H+ + NADH  (cytosol)
   Genes: WP_014403230.1

9. N-acetylglutamate synthase, EC 2.3.1.1
   Acetyl-CoA + L-Glutamate -> N-Acetyl-L-glutamate + CoA + H+  (cytosol)

10. Acetylornithine transaminase, EC 2.6.1.11
   N2-Acetyl-L-ornithine + 2-Oxoglutarate <-> N-Acetyl-L-glutamate 5-semialdehyde + L-Glutamate  (cytosol)
   Genes: WP_014402003.1

11. N-acetylornithine deacetylase
   N-Acetyl-L-glutamate 5-semialdehyde + H2O -> Acetate + L-Glutamate 5-semialdehyde  (cytosol)

12. L-glutamate 5-semialdehyde dehydratase (spontaneous)
   L-Glutamate 5-semialdehyde -> 1-Pyrroline-5-carboxylate + H+ + H2O  (cytosol)
   Genes: none (spontaneous)

13. 1-pyrroline-5-carboxylate dehydrogenase, EC 1.5.1.12
   1-Pyrroline-5-carboxylate + 2 H2O + NAD+ -> L-Glutamate + H+ + NADH  (cytosol)
   Genes: WP_014404091.1

14. Glutamate 5-kinase, EC 2.7.2.11
   ATP + L-Glutamate -> ADP + L-Glutamate 5-phosphate  (cytosol)
   Genes: WP_014403491.1

15. Glutamate-5-semialdehyde dehydrogenase, EC 1.2.1.41
   L-Glutamate 5-phosphate + H+ + NADPH -> L-Glutamate 5-semialdehyde + NADP+ + Phosphate  (cytosol)
   Genes: WP_014403490.1

16. 2-keto-4-methylthiobutyrate transamination, EC 2.6.1.5, 2.6.1.57
   L-Glutamate + 2-keto-4-methylthiobutyrate -> 2-Oxoglutarate + L-Methionine  (cytosol)
   Genes: WP_014404430.1

17. Succinylornithine transaminase, EC 2.6.1.81
   2-Oxoglutarate + N2-Succinyl-L-ornithine -> L-Glutamate + N2-Succinyl-L-glutamate 5-semialdehyde  (cytosol)
   Genes: WP_014402003.1

18. Succinylglutamic semialdehyde dehydrogenase, EC 1.2.1.71
   H2O + NAD+ + N2-Succinyl-L-glutamate 5-semialdehyde -> 2 H+ + NADH + N2-Succinyl-L-glutamate  (cytosol)
   Genes: WP_014402804.1

19. Succinylglutamate desuccinylase, EC 3.5.1.96
   H2O + N2-Succinyl-L-glutamate -> L-Glutamate + Succinate  (cytosol)

20. Pyrroline-5-carboxylate reductase, EC 1.5.1.2
   1-Pyrroline-5-carboxylate + 2 H+ + NADPH -> NADP+ + L-Proline  (cytosol)
   Genes: WP_014403880.1

21. Proline dehydrogenase, EC 1.5.99.8
   FAD + L-Proline -> 1-Pyrroline-5-carboxylate + FADH2 + H+  (cytosol)
   Genes: WP_014404091.1

22. Spermidine synthase, EC 2.5.1.16
   S-Adenosylmethioninamine + Putrescine -> 5-Methylthioadenosine + H+ + Spermidine  (cytosol)
   Genes: WP_014404565.1

23. 5  methylthioadenosine phosphorylase, EC 2.4.2.28
   5-Methylthioadenosine + Phosphate -> Adenine + 5-Methylthio-5-deoxy-D-ribose 1-phosphate  (cytosol)
   Genes: WP_014403106.1

24. 5-methylthioribose-1-phosphate isomerase, EC 5.3.1.23
   5-Methylthio-5-deoxy-D-ribose 1-phosphate <-> 5-Methylthio-5-deoxy-D-ribulose 1-phosphate  (cytosol)
   Genes: WP_014402567.1

25. 5-Methylthio-5-deoxy-D-ribulose 1-phosphate dehydratase, EC 4.2.1.109
   5-Methylthio-5-deoxy-D-ribulose 1-phosphate -> H2O + 2,3-diketo-5-methylthio-1-phosphopentane  (cytosol)
   Genes: WP_014403159.1

26. 2,3-diketo-5-methylthio-1-phosphopentane degradation reaction
   3 H2O + 2 NAD+ + 2,3-diketo-5-methylthio-1-phosphopentane -> Formate + 4 H+ + 2 NADH + Phosphate + 2-keto-4-methylthiobutyrate  (cytosol)

27. Glutathionylspermidine synthetase, EC 6.3.1.8, 6.3.1.9
   ATP + Reduced glutathione + Spermidine -> ADP + Glutathionylspermidine + H+ + Phosphate  (cytosol)
   Genes: WP_014401922.1

28. Glutathionylspermidine amidase, EC 3.5.1.-, 3.5.1.78
   Glutathionylspermidine + H2O -> Reduced glutathione + Spermidine  (cytosol)
   Genes: WP_014401922.1

29. Arginine succinyltransferase, EC 2.3.1.109
   L-Arginine + Succinyl-CoA -> CoA + H+ + N2-Succinyl-L-arginine  (cytosol)

30. Succinylarginine dihydrolase, EC 3.5.3.23
   2 H+ + 2 H2O + N2-Succinyl-L-arginine -> CO2 + 2 Ammonium + N2-Succinyl-L-ornithine  (cytosol)
   Genes: WP_014402003.1

31. Adenosylmethionine decarboxylase, EC 4.1.1.50
   S-Adenosyl-L-methionine + H+ -> S-Adenosylmethioninamine + CO2  (cytosol)
   Genes: WP_014401782.1

32. Aminopeptidase (pro-gly)
   H2O + L-Prolinylglycine -> Glycine + L-Proline  (cytosol)
   Genes: WP_014401669.1 or WP_014402074.1 or WP_014403780.1

33. Arginine decarboxylase, EC 4.1.1.19
   L-Arginine + H+ -> Agmatine + CO2  (periplasm)
   Genes: WP_014404566.1

34. Carbamoyl-phosphate synthase (glutamine-hydrolysing), EC 6.3.5.5
   2 ATP + L-Glutamine + H2O + Bicarbonate -> 2 ADP + Carbamoyl phosphate + L-Glutamate + 2 H+ + Phosphate  (cytosol)
   Genes: WP_014402784.1 or WP_014402785.1 or (WP_014402784.1 and WP_014402785.1)

35. Succinate-semialdehyde dehydrogenase (NAD), EC 1.2.1.24
   H2O + NAD+ + Succinic semialdehyde -> 2 H+ + NADH + Succinate  (cytosol)
   Genes: WP_014402053.1 or WP_014402699.1 or WP_014404445.1 or WP_083841087.1

36. Succinate-semialdehyde dehydrogenase (NADP), EC 1.2.1.79
   H2O + NADP+ + Succinic semialdehyde -> 2 H+ + NADPH + Succinate  (cytosol)
   Genes: WP_014402053.1 or WP_014402699.1 or WP_014403341.1 or WP_014404445.1 or WP_083841087.1

Subsystem: Arginine and proline metabolism